# Secondary metabolism > terpenoids > carotenoid biosynthesis > xanthophylls > carotenoid hydroxylase activities > carotenoid beta-ring hydroxylase (LUT5)

Organism: Phyllostachys edulis
Source: MapMan bin assignment (PLAZA 5.0)

Genes assigned to this bin (3):
- PH02Gene05901
- PH02Gene10944
- PH02Gene19496

Identifier: 9.1.6.2.1.2
Parent bin: Secondary metabolism > terpenoids > carotenoid biosynthesis > xanthophylls > carotenoid hydroxylase activities
